Molybdopterin biosynthesis in Sphingomonas lenta

Class: Cofactor biosynthesis. Proteins placed by automatic annotation (unreviewed entries).

Member: molybdopterin synthase (EC 2.8.1.12). Genes: CKY28_04195 (A0A2A2SH90)
  2 [molybdopterin-synthase sulfur-carrier protein]-C-terminal-Gly-aminoethanethioate + cyclic pyranopterin phosphate + H2O = molybdopterin + 2 [molybdopterin-synthase sulfur-carrier protein]-C-terminal Gly-Gly + 2 H(+) [RHEA:26333]
Member: molybdopterin molybdotransferase (EC 2.10.1.1). Genes: CKY28_00840 (A0A2A2SJE2)
  adenylyl-molybdopterin + molybdate = Mo-molybdopterin + AMP + H(+) [RHEA:35047]
Member: GTP 3',8-cyclase (EC 4.1.99.22). Genes: moaA (CKY28_01810, A0A2A2SJQ5)
  GTP + AH2 + S-adenosyl-L-methionine = (8S)-3',8-cyclo-7,8-dihydroguanosine 5'-triphosphate + 5'-deoxyadenosine + L-methionine + A + H(+) [RHEA:49576]
Member: cyclic pyranopterin monophosphate synthase (EC 4.6.1.17). Genes: moaC (CKY28_00880, A0A2A2SJD5)
  (8S)-3',8-cyclo-7,8-dihydroguanosine 5'-triphosphate = cyclic pyranopterin phosphate + diphosphate [RHEA:49580]
Other members. Genes: moaB (CKY28_02095, A0A2A2SK07)
